Target: Eif4a1
Organism: Rattus norvegicus (translated from human by orthology)
Evidence: text mining, prediction, high-throughput screens or automatic expansion of pathway diagrams; not curated as such by hand
Identifier: F7F7A6

Text-mined or predicted regulation:
1. Transcription factors without a cited paper, each regulates transcription of Eif4a1: A0A0A0MY02, A6KIC0, Cebpz, Hbp1, Irf3, Smad5, Sp2, Tgif2 [ReMap, DoRothEA confidence D]; A6J8V5, Fos, Jund, Max, Nfya, Nfyb, Sp1, Yy1 [ENCODE-proximal]; Ets1, Mitf, Spi1, Tfap2c [PAZAR, DoRothEA confidence D]